# Arginine and proline metabolism - Methylocapsa polymorpha
KEGG pathway mpol00330
Organism: Methylocapsa polymorpha (Prokaryotes > Bacteria > Alphaproteobacteria > Methylocapsa)
Derived from the reference map by orthology, which does not show that the pathway is active here.
Class: Metabolism > Amino acid metabolism

Proline biosynthesis, glutamate => proline (module M00015, complete in this genome)
1. L-Glutamate => L-Glutamyl 5-phosphate. ATP + L-Glutamate <=> ADP + L-Glutamyl 5-phosphate (R00239, EC 2.7.2.11). Catalysed by glutamate 5-kinase: proB (RZS28_11105).
2. L-Glutamyl 5-phosphate => L-Glutamate 5-semialdehyde. L-Glutamate 5-semialdehyde + Orthophosphate + NADP+ <=> L-Glutamyl 5-phosphate + NADPH + H+ (R03313, EC 1.2.1.41). Catalysed by glutamate-5-semialdehyde dehydrogenase: RZS28_11100.
3. L-Glutamate 5-semialdehyde <=> (S)-1-Pyrroline-5-carboxylate. L-Glutamate 5-semialdehyde <=> (S)-1-Pyrroline-5-carboxylate + H2O (R03314). Non-enzymatic.
4. (S)-1-Pyrroline-5-carboxylate <=> L-Proline. L-Proline + NADP+ <=> (S)-1-Pyrroline-5-carboxylate + NADPH + H+ (R01251, EC 1.5.1.2). Catalysed by pyrroline-5-carboxylate reductase: proC (RZS28_01825).

Polyamine biosynthesis, arginine => ornithine => putrescine (module M00134, complete in this genome)
1. L-Arginine => L-Ornithine. L-Arginine + 2 H2O <=> L-Ornithine + CO2 + 2 Ammonia (R13308, EC 3.5.3.27). Catalysed by arginine dihydrolase: RZS28_04620.
2. L-Ornithine => Putrescine. L-Ornithine <=> Putrescine + CO2 (R00670, EC 4.1.1.17). Catalysed by ornithine decarboxylase: RZS28_01900, RZS28_18350.

Proline degradation, proline => glutamate (module M00970, complete in this genome)
1. L-Proline => (S)-1-Pyrroline-5-carboxylate. L-Proline + Quinone <=> (S)-1-Pyrroline-5-carboxylate + Hydroquinone (R01253, EC 1.5.5.2). Catalysed by RHH-type transcriptional regulator, proline utilization regulon repressor / proline dehydrogenase / delta 1-pyrroline-5-carboxylate dehydrogenase: putA (RZS28_06620).
2. (S)-1-Pyrroline-5-carboxylate <=> L-Glutamate 5-semialdehyde. L-Glutamate 5-semialdehyde <=> (S)-1-Pyrroline-5-carboxylate + H2O (R03314). Non-enzymatic.
3. L-Glutamate 5-semialdehyde => L-Glutamate. L-Glutamate 5-semialdehyde + NADP+ + H2O <=> L-Glutamate + NADPH + H+ (R13148, EC 1.2.1.88). Catalysed by RHH-type transcriptional regulator, proline utilization regulon repressor / proline dehydrogenase / delta 1-pyrroline-5-carboxylate dehydrogenase: putA.

Proline metabolism (module M00972, partly present)
1. L-Ornithine <=> L-Glutamate 5-semialdehyde. L-Ornithine + 2-Oxoglutarate <=> L-Glutamate 5-semialdehyde + L-Glutamate (R00667, EC 2.6.1.13). Catalysed by ornithine--oxo-acid transaminase: rocD (RZS28_06625), RZS28_07450.
2. L-Glutamate 5-semialdehyde <=> (S)-1-Pyrroline-5-carboxylate. L-Glutamate 5-semialdehyde <=> (S)-1-Pyrroline-5-carboxylate + H2O (R03314). Non-enzymatic.
3. (S)-1-Pyrroline-5-carboxylate <=> L-Proline. L-Proline + NAD+ <=> (S)-1-Pyrroline-5-carboxylate + NADH + H+ (R01248, EC 1.5.1.2). Catalysed by pyrroline-5-carboxylate reductase: proC. Alternatively: Reaction R01251 (proC), as in step 4 of module M00015.
4. L-Proline => (S)-1-Pyrroline-5-carboxylate. Reaction R01253 (putA), as in step 1 of module M00970.

Further reactions
N-Acetylputrescine => N4-Acetylaminobutanal. N-Acetylputrescine + H2O + Oxygen <=> N4-Acetylaminobutanal + Ammonia + Hydrogen peroxide (R04025, EC 1.4.3.4). Catalysed by monoamine oxidase: RZS28_01065.
Creatinine <=> Creatine. Creatinine + H2O <=> Creatine (R01884, EC 3.5.2.10). Catalysed by creatinine amidohydrolase: RZS28_01915.
L-Glutamate 5-semialdehyde => L-Glutamate. L-Glutamate 5-semialdehyde + NAD+ + H2O <=> L-Glutamate + NADH + H+ (R00245, EC 1.2.1.88). Catalysed by RHH-type transcriptional regulator, proline utilization regulon repressor / proline dehydrogenase / delta 1-pyrroline-5-carboxylate dehydrogenase: putA.
(S)-1-Pyrroline-5-carboxylate => L-Glutamate. (S)-1-Pyrroline-5-carboxylate + NAD+ + 2 H2O <=> L-Glutamate + NADH + H+ (R00707, EC 1.2.1.88). Catalysed by RHH-type transcriptional regulator, proline utilization regulon repressor / proline dehydrogenase / delta 1-pyrroline-5-carboxylate dehydrogenase: putA.
L-1-Pyrroline-3-hydroxy-5-carboxylate => Hydroxyproline. Hydroxyproline + NAD+ <=> L-1-Pyrroline-3-hydroxy-5-carboxylate + NADH + H+ (R03291, EC 1.5.1.2). Catalysed by pyrroline-5-carboxylate reductase: proC.
L-1-Pyrroline-3-hydroxy-5-carboxylate => Hydroxyproline. Hydroxyproline + NADP+ <=> L-1-Pyrroline-3-hydroxy-5-carboxylate + NADPH + H+ (R03293, EC 1.5.1.2). Catalysed by pyrroline-5-carboxylate reductase: proC.
L-4-Hydroxyglutamate semialdehyde => L-erythro-4-Hydroxyglutamate. L-erythro-4-Hydroxyglutamate + NADH + H+ <=> L-4-Hydroxyglutamate semialdehyde + NAD+ + H2O (R05051, EC 1.2.1.88). Catalysed by RHH-type transcriptional regulator, proline utilization regulon repressor / proline dehydrogenase / delta 1-pyrroline-5-carboxylate dehydrogenase: putA.
L-erythro-4-Hydroxyglutamate => (4R)-4-Hydroxy-2-oxoglutarate. L-erythro-4-Hydroxyglutamate + 2-Oxoglutarate <=> (4R)-4-Hydroxy-2-oxoglutarate + L-Glutamate (R05052, EC 2.6.1.1). Catalysed by aspartate aminotransferase: RZS28_04335.
L-erythro-4-Hydroxyglutamate => (4R)-4-Hydroxy-2-oxoglutarate. D-Aspartate + (4R)-4-Hydroxy-2-oxoglutarate <=> Oxaloacetate + L-erythro-4-Hydroxyglutamate (R05053, EC 2.6.1.21). Catalysed by D-alanine transaminase: RZS28_16695.
L-1-Pyrroline-3-hydroxy-5-carboxylate => L-erythro-4-Hydroxyglutamate. L-1-Pyrroline-3-hydroxy-5-carboxylate + NAD+ + 2 H2O <=> L-erythro-4-Hydroxyglutamate + NADH + H+ (R04444, EC 1.2.1.88). Catalysed by RHH-type transcriptional regulator, proline utilization regulon repressor / proline dehydrogenase / delta 1-pyrroline-5-carboxylate dehydrogenase: putA.
L-1-Pyrroline-3-hydroxy-5-carboxylate => L-erythro-4-Hydroxyglutamate. L-1-Pyrroline-3-hydroxy-5-carboxylate + NADP+ + 2 H2O <=> L-erythro-4-Hydroxyglutamate + NADPH + H+ (R04445, EC 1.2.1.88). Catalysed by RHH-type transcriptional regulator, proline utilization regulon repressor / proline dehydrogenase / delta 1-pyrroline-5-carboxylate dehydrogenase: putA.

Modules complete in this genome
Polyamine biosynthesis, arginine => ornithine => putrescine (M00134)
Proline biosynthesis, glutamate => proline (M00015)
Proline degradation, proline => glutamate (M00970)
